Gluconeogenesis in Melissococcus plutonius ATCC 35311

Class: Carbohydrate biosynthesis. Proteins placed by automatic annotation (unreviewed entries).

Member: glucose-6-phosphate isomerase (EC 5.3.1.9). Genes: pgi (MPTP_0996, F3YAC7)
  alpha-D-glucose 6-phosphate = beta-D-fructose 6-phosphate [RHEA:11816]
Member: triose-phosphate isomerase (EC 5.3.1.1). Genes: tpiA (MPTP_0880, F3YA14)
  D-glyceraldehyde 3-phosphate = dihydroxyacetone phosphate [RHEA:18585]
Member: L-serine ammonia-lyase (EC 4.3.1.17). Genes: MPTP_1948 (F3YCV8)
  L-serine = pyruvate + NH4(+) [RHEA:19169]
